Pathway: Biotin metabolism - Bacteroides sp. CACC 737
KEGG pathway bace00780
Organism: Bacteroides sp. CACC 737 (Prokaryotes > Bacteria > Bacteroidota > Bacteroides)
Genes are placed on KEGG's reference pathway by orthology. The organism may not use every step.
Only part of this genome's gene assignments is listed here.
Class: Metabolism > Metabolism of cofactors and vitamins

Biotin (vitamin H or vitamin B7) is the essential cofactor of biotin-dependent carboxylases, such as pyruvate carboxylase and acetyl-CoA carboxylase. Mammals cannot synthesize biotin, while in bacteria, fungi, and plants it is synthesized from pimelate thioester through different pathways. In E. coli and many organisms, pimelate thioester is derived from malonyl-ACP. The pathway starts with the methylation to malonyl-ACP methyl ester, followed by the fatty acid chain elongation cycle to form pimeloyl-ACP methyl ester, which is then demethylated to form pimeloyl-ACP. Pimeloyl-ACP is converted to biotin through the final four steps in the biotin bicyclic ring assembly, which are conserved among biotin-producing organisms. In B. subtilis, biotin is derived from pimeloyl-ACP formed by oxidative cleavage of long-chain acyl-ACPs. Some bacteria synthesize biotin from pimeloyl-CoA derived from pimelate. Biotin is covalently attached to biotin-dependent carboxylase by biotin protein ligase, also known as holocarboxylase synthase in mammals, to form an active holocarboxylase. After degradation of the biotinylated carboxylase into biocytin, it is further degraded by biotinidase to release free biotin, which is recycled in holocarboxylase synthesis. Biotin is catabolized by beta-oxidation of the valeric acid side chain or oxidation of sulfur in the heterocyclic ring.

## Biotin biosynthesis, pimeloyl-ACP/CoA => biotin (module M00123, complete in this genome)
1) Pimeloyl-[acyl-carrier protein] => 8-Amino-7-oxononanoate. Reaction R10124.
2) New starting compound: Pimeloyl-CoA => 8-Amino-7-oxononanoate. Reaction R03210.
3) 8-Amino-7-oxononanoate => 7,8-Diaminononanoate. S-Adenosyl-L-methionine + 8-Amino-7-oxononanoate <=> S-Adenosyl-4-methylthio-2-oxobutanoate + 7,8-Diaminononanoate (R03231, EC 2.6.1.62). Catalysed by adenosylmethionine---8-amino-7-oxononanoate aminotransferase: bioA (H1A11_08290).
4) 7,8-Diaminononanoate => Dethiobiotin. ATP + 7,8-Diaminononanoate + CO2 <=> ADP + Orthophosphate + Dethiobiotin (R03182, EC 6.3.3.3). Catalysed by dethiobiotin synthetase: bioD (H1A11_08310).
5) Dethiobiotin => Biotin. Dethiobiotin + Sulfur donor + 2 S-Adenosyl-L-methionine + 2 e- + 2 H+ <=> Biotin + 2 L-Methionine + 2 5'-Deoxyadenosine (R01078, EC 2.8.1.6). Catalysed by biotin synthase: hydE (H1A11_05635).

## Further reactions
  Malonyl-[acyl-carrier protein] => Malonyl-[acp] methyl ester. S-Adenosyl-L-methionine + Malonyl-[acyl-carrier protein] <=> S-Adenosyl-L-homocysteine + Malonyl-[acp] methyl ester (R09543, EC 2.1.1.197). Catalysed by malonyl-CoA O-methyltransferase: bioC (H1A11_08305).
  Malonyl-[acp] methyl ester => 3-Ketoglutaryl-[acp] methyl ester. Malonyl-[acp] methyl ester + Malonyl-[acyl-carrier protein] <=> 3-Ketoglutaryl-[acp] methyl ester + CO2 + Acyl-carrier protein (R10115, EC 2.3.1.179). Catalysed by 3-oxoacyl-[acyl-carrier-protein] synthase II: fabF (H1A11_16470).
  Glutaryl-[acp] methyl ester => 3-Ketopimeloyl-[acp] methyl ester. Glutaryl-[acp] methyl ester + Malonyl-[acyl-carrier protein] <=> 3-Ketopimeloyl-[acp] methyl ester + CO2 + Acyl-carrier protein (R10119, EC 2.3.1.179). Catalysed by 3-oxoacyl-[acyl-carrier-protein] synthase II: fabF.
  8-Amino-7-(carboxyamino)nonanoate => Dethiobiotin. 8-Amino-7-(carboxyamino)nonanoate + ATP <=> Dethiobiotin + ADP + Orthophosphate (R12934, EC 6.3.3.3). Catalysed by dethiobiotin synthetase: bioD.

## Modules complete in this genome
  Biotin biosynthesis, pimeloyl-ACP/CoA => biotin (M00123)
